Pentose and glucuronate interconversion in Manganibacter manganicus

Class: Carbohydrate metabolism. Proteins placed by automatic annotation (unreviewed entries).

Member: glucuronate isomerase (EC 5.3.1.12). Genes: uxaC (BFN67_08145, A0A1V8RK22)
  D-glucuronate = D-fructuronate [RHEA:13049]
  aldehydo-D-galacturonate = keto-D-tagaturonate [RHEA:27702]
Member: mannonate dehydratase (EC 4.2.1.8). Genes: uxuA (BFN67_18855, A0A1V8RQ91)
  D-mannonate = 2-dehydro-3-deoxy-D-gluconate + H2O [RHEA:20097]
